Organism: Paxillus involutus ATCC 200175. Proteins placed by automatic annotation (unreviewed entries).

Other members. Genes: PAXINDRAFT_169273 (A0A0C9U7F5)

Pathway: UMP biosynthesis via de novo pathway (pyrimidine metabolism) in Paxillus involutus ATCC 200175.
